EMBL GEMs Mycobacterium thermoresistibile ATCC 19527: Glycine and Serine Metabolism
Organism: Mycobacterium thermoresistibile ATCC 19527
7 reactions and 9 genes.
The model file names no subsystems; reactions are grouped by the subsystem or pathway that their identifiers have in BiGG, VMH, KEGG or MetaCyc, so a group may be only a fragment of its pathway.

reaction | equation | compartment | EC | gene rule | PMID
DSERDHr: D-serine dehydrogenase | NADP+ + D-Serine <-> 2-Aminomalonate semialdehyde + H+ + NADPH | cytosol | - | WP_003926564.1 | -
LSERDHr: L-serine dehydrogenase | NADP+ + L-Serine <-> 2-Aminomalonate semialdehyde + H+ + NADPH | cytosol | 1.1.1.276 | WP_003926564.1 | -
PGCD: Phosphoglycerate dehydrogenase | 3-Phospho-D-glycerate + NAD+ -> 3-Phosphohydroxypyruvate + H+ + NADH | cytosol | 1.1.1.95 | WP_003927747.1 or WP_003927885.1 | -
PSERT: Phosphoserine transaminase | 3-Phosphohydroxypyruvate + L-Glutamate -> 2-Oxoglutarate + O-Phospho-L-serine | cytosol | 2.6.1.52 | WP_003925817.1 | -
PSP_L: Phosphoserine phosphatase (L-serine) | H2O + O-Phospho-L-serine -> Phosphate + L-Serine | cytosol | 3.1.3.3 | WP_003924937.1 or WP_040547726.1 | -
GHMT2r: Glycine hydroxymethyltransferase, reversible | L-Serine + 5,6,7,8-Tetrahydrofolate <-> Glycine + H2O + 5,10-Methylenetetrahydrofolate | cytosol | 2.1.2.1 | WP_003924017.1 | -
THRD: L-threonine dehydrogenase | NAD+ + L-Threonine -> L-2-Amino-3-oxobutanoate + H+ + NADH | cytosol | 1.1.1.103 | WP_003924408.1 or WP_003927185.1 | -

Genes: WP_003926564.1, WP_003924017.1, WP_003927747.1, WP_003927885.1, WP_003925817.1, WP_003924937.1, WP_040547726.1, WP_003924408.1, WP_003927185.1